EMBL GEMs Gordonia sputi NBRC 100414: Redox Metabolism
Organism: Gordonia sputi NBRC 100414
9 reactions and 12 genes.
The model file names no subsystems; reactions are grouped by the subsystem or pathway that their identifiers have in BiGG, VMH, KEGG or MetaCyc, so a group may be only a fragment of its pathway.

1. BMNMSHS
   Mycothiol (reduced) + Bimane -> 2 H+ + Bimane conjugated mycothiol (mtb)  (cytosol)

2. Cys-1D-myo-inositol 2-deoxy-D-glucopyranoside synthase (CIGAMS)
   ATP + L-Cysteine + 1D-myo-inositol 2-deoxy-D-glucopyranoside -> AMP + 2 H+ + Diphosphate + Cys-1D-myo-inositol 2-deoxy-D-glucopyranoside  (cytosol)
   Genes: WP_005202916.1

3. CYTBD2
   2 H+ [cytosol] + Menaquinol 8 [cytosol] + 0.5 O2 [cytosol] -> H2O [cytosol] + Menaquinone 8 [cytosol] + 2 H+ [extracellular space]
   Genes: WP_005204199.1 and WP_005204202.1 and WP_005204205.1 and WP_039855029.1

4. MYCTR
   Nicotinamide adenine dinucleotide phosphate + 2 Mycothiol (reduced) <-> H+ + Nicotinamide adenine dinucleotide phosphate - reduced + Mycothiol (oxidized - dimer)  (cytosol)
   Genes: WP_005204918.1

5. MYCTR2
   Oxidized glutathione + 2 Mycothiol (reduced) <-> 2 Reduced glutathione + Mycothiol (oxidized - dimer)  (cytosol)
   Genes: WP_005204918.1

6. Peroxidase (multiple substrates) (PRDX), EC 1.11.1.7
   Hydrogen peroxide + Methanol -> Formaldehyde + 2 H2O  (cytosol)
   Genes: WP_005206774.1

7. Aldehyde dehydrogenase  formaldehyde  NAD (ALDD1), EC 1.2.1.46
   Formaldehyde + H2O + Nicotinamide adenine dinucleotide -> Formate + 2 H+ + Nicotinamide adenine dinucleotide - reduced  (cytosol)
   Genes: WP_005201816.1 or WP_005205473.1 or WP_005205489.1 or WP_005206608.1

8. FORMCOAL
   ATP + Coenzyme A + Formate -> AMP + Formyl-CoA + Diphosphate  (cytosol)

9. Formyl coa hydrolase (FCOAH2), EC 3.1.2.10
   Formyl-CoA + H2O -> Coenzyme A + Formate + H+  (cytosol)
   Genes: WP_039855647.1

Genes: WP_005201816.1, WP_005205473.1, WP_005205489.1, WP_005206608.1, WP_005202916.1, WP_005204199.1, WP_005204202.1, WP_005204205.1, WP_039855029.1, WP_039855647.1, WP_005204918.1, WP_005206774.1